Linear furanocoumarin biosynthesis

Organism: Coffea canephora
Source: Plant Reactome R-CCN-1119353; GO: coumarin biosynthetic process (GO:0009805)

Inferred computationally, by protein orthology, from the curated rice pathway; names of forms and residue numbers follow that pathway's proteins.

Parent pathway: Secondary metabolism

Steps:

Step 1: umbelliferone+dimethylallyl-PP->demethylsuberosin+diphosphate
Inputs: umbelliferone + DMAPP
Outputs: demethylsuberosin + PPi
Compartment: cytosol
Catalysed by: Prenyltransferase, prenyltransferase activity (EC 2.5.1)
Where:
  DMAPP = prenyl diphosphate
  Prenyltransferase = any of Homologues of prenyltransferase (LOC_OS08G29910.1), GSCOC_T00017721001, GSCOC_T00014762001
  Homologues of prenyltransferase (LOC_OS08G29910.1) = any of GSCOC_T00013096001, GSCOC_T00035903001, GSCOC_T00035910001

Participating genes (5): GSCOC_T00013096001, GSCOC_T00014762001, GSCOC_T00017721001, GSCOC_T00035903001, GSCOC_T00035910001